Triacylglycerol biosynthesis in Tsukamurella paurometabola DSM 20162

Class: Glycerolipid metabolism. Proteins placed by automatic annotation (unreviewed entries).

Member: diacylglycerol O-acyltransferase (EC 2.3.1.20). Genes: Tpau_1931 (D5UN47), Tpau_0685 (D5UT35), Tpau_1084 (D5UVC6)
  an acyl-CoA + a 1,2-diacyl-sn-glycerol = a triacyl-sn-glycerol + CoA [RHEA:10868]
Other members. Genes: Tpau_3062 (D5UUT7)
